1,4-dihydroxy-2-naphthoate biosynthesis in Actinomadura rudentiformis

Class: Quinol/quinone metabolism. Proteins placed by automatic annotation (unreviewed entries).

Sub-pathway: 1,4-dihydroxy-2-naphthoate from chorismate
Step 2 of 7: 2-succinyl-5-enolpyruvyl-6-hydroxy-3-cyclohexene-1-carboxylic-acid synthase (EC 2.2.1.9). Genes: menD (F8566_47775, A0A6H9Y8F3)
  isochorismate + 2-oxoglutarate + H(+) = 5-enolpyruvoyl-6-hydroxy-2-succinyl-cyclohex-3-ene-1-carboxylate + CO2 [RHEA:25593]
Step 4 of 7: o-succinylbenzoate synthase (EC 4.2.1.113). Genes: menC (F8566_47780, A0A6H9YIC6)
  (1R,6R)-6-hydroxy-2-succinyl-cyclohexa-2,4-diene-1-carboxylate = 2-succinylbenzoate + H2O [RHEA:10196]
Step 6 of 7: 1,4-dihydroxy-2-naphthoyl-CoA synthase (EC 4.1.3.36). Genes: menB (F8566_47785, A0A6H9YGF2)
  2-succinylbenzoyl-CoA + H(+) = 1,4-dihydroxy-2-naphthoyl-CoA + H2O [RHEA:26562]
